Organism: Veronia pacifica. Proteins placed by automatic annotation (unreviewed entries).

Sub-pathway: (R)-lactate from methylglyoxal
Step 1 of 2: lactoylglutathione lyase (EC 4.4.1.5). Genes: A8L45_09735 (A0A1C3EJS0)
  (R)-S-lactoylglutathione = methylglyoxal + glutathione [RHEA:19069]
Step 2 of 2: hydroxyacylglutathione hydrolase (EC 3.1.2.6). Genes: gloB (A8L45_15560, A0A1C3EEI4)
  an S-(2-hydroxyacyl)glutathione + H2O = a 2-hydroxy carboxylate + glutathione + H(+) [RHEA:21864]

Pathway: methylglyoxal degradation (secondary metabolite metabolism) in Veronia pacifica.
